Coenzyme A biosynthesis in Desulfobulbus propionicus DSM 2032

Class: Cofactor biosynthesis. Proteins placed by automatic annotation (unreviewed entries).

Sub-pathway: CoA from (R)-pantothenate
Step 1 of 5: pantothenate kinase (EC 2.7.1.33). Genes: coaX (Despr_1513, A0A7U4DP56)
  (R)-pantothenate + ATP = (R)-4'-phosphopantothenate + ADP + H(+) [RHEA:16373]
Step 3 of 5: phosphopantothenoylcysteine decarboxylase (EC 4.1.1.36); phosphopantothenate--cysteine ligase (CTP) (EC 6.3.2.5). Genes: coaBC (Despr_2191, A0A7U3YMY3)
  N-[(R)-4-phosphopantothenoyl]-L-cysteine + H(+) = (R)-4'-phosphopantetheine + CO2 [RHEA:16793]
  (R)-4'-phosphopantothenate + L-cysteine + CTP = N-[(R)-4-phosphopantothenoyl]-L-cysteine + CMP + diphosphate + H(+) [RHEA:19397]
Step 4 of 5: pantetheine-phosphate adenylyltransferase (EC 2.7.7.3). Genes: coaD (Despr_2123, A0A7U3YMT6), coaD (Despr_2539, A0A7U4DPZ2)
  (R)-4'-phosphopantetheine + ATP + H(+) = 3'-dephospho-CoA + diphosphate [RHEA:19801]
Step 5 of 5: dephospho-CoA kinase (EC 2.7.1.24). Genes: coaE (Despr_2478, A0A7U4DPX2)
  3'-dephospho-CoA + ATP = ADP + CoA + H(+) [RHEA:18245]
